Type X secretion system in Haematospirillum jordaniae H5569

Genome GCF_001611975.1 (Alphaproteobacteria); 2 of 6 orthologous groups present.

- ChiX, Type X secretion system peptidoglycan hydrolase component ChiX (COG6078): AY555_RS06915 (WP_167798425.1, 260 aa)
- ZliS, Type X secretion system component, combines lysozyme-like N-acetylmuramidase GH108 and peptidoglycan hydrolase domains (COG3926): AY555_RS03190 (WP_066133366.1, 194 aa)
Not found in this genome: ChiW (COG6077), ChiY (COG6079), ChiZ (COG6080), LydA (COG6081)
